# Photosynthesis > photophosphorylation > photosystem II

Organism: Magnolia biondii
Source: MapMan bin assignment (PLAZA 5.0)

Photosynthesis > photophosphorylation > photosystem II > LHC-II complex (9):
- MBI02_g05994_MAGBIO
- MBI07_g07817_MAGBIO
- MBI14_g31689_MAGBIO
- MBI19_g25581_MAGBIO
- MBI10_g36384_MAGBIO
- MBI10_g36380_MAGBIO
- MBI16_g26388_MAGBIO
- MBI15_g00879_MAGBIO
- MBI04_g11529_MAGBIO

Photosynthesis > photophosphorylation > photosystem II > PS-II complex (19):
MBI02_g05661_MAGBIO, MBI11_g02057_MAGBIO, MBI19_g11846_MAGBIO, MBI13_g11356_MAGBIO, MBI16_g13169_MAGBIO, MBI16_g36198_MAGBIO, MBI18_g11299_MAGBIO, MBI05_g40996_MAGBIO, MBI02_g29713_MAGBIO, MBI02_g35794_MAGBIO, MBI11_g33737_MAGBIO, MBI02_g25371_MAGBIO, MBI18_g37150_MAGBIO, MBI07_g36334_MAGBIO, MBI04_g06628_MAGBIO, MBI04_g06858_MAGBIO, MBI04_g40114_MAGBIO, MBI04_g42647_MAGBIO, MBI18_g28201_MAGBIO

Photosynthesis > photophosphorylation > photosystem II > assembly (31):
MBI16_g18334_MAGBIO, MBI08_g19978_MAGBIO, MBI17_g21475_MAGBIO, MBI06_g35694_MAGBIO, MBI06_g36648_MAGBIO, MBI13_g05975_MAGBIO, MBI05_g35632_MAGBIO, MBI06_g29672_MAGBIO, MBI02_g19258_MAGBIO, MBI08_g40329_MAGBIO, MBI12_g25331_MAGBIO, MBI03_g35246_MAGBIO, MBI13_g29568_MAGBIO, MBI04_g36328_MAGBIO, MBI16_g14601_MAGBIO, MBI03_g35245_MAGBIO, MBI07_g22611_MAGBIO, MBI19_g27532_MAGBIO, MBI19_g37073_MAGBIO, MBI18_g27693_MAGBIO, MBI17_g35259_MAGBIO, MBI18_g21837_MAGBIO, MBI12_g14970_MAGBIO, MBI04_g15070_MAGBIO, MBI04_g08940_MAGBIO,
MBI12_g20320_MAGBIO, MBI07_g32544_MAGBIO, MBI04_g13853_MAGBIO, MBI05_g33301_MAGBIO, MBI07_g08912_MAGBIO, MBI16_g40724_MAGBIO

Photosynthesis > photophosphorylation > photosystem II > repair and reassembly cycle (9):
MBI03_g46805_MAGBIO MBI05_g29539_MAGBIO MBI09_g08444_MAGBIO MBI05_g25546_MAGBIO MBI04_g09490_MAGBIO MBI10_g11072_MAGBIO MBI03_g45113_MAGBIO MBI11_g30648_MAGBIO MBI05_g04454_MAGBIO

Photosynthesis > photophosphorylation > photosystem II > photosynthetic acclimation (31):
MBI13_g34060_MAGBIO MBI02_g18282_MAGBIO MBI03_g38982_MAGBIO MBI05_g30757_MAGBIO MBI13_g19378_MAGBIO MBI19_g30284_MAGBIO MBI11_g07442_MAGBIO MBI04_g09597_MAGBIO MBI01_g33890_MAGBIO MBI16_g00821_MAGBIO MBI02_g20708_MAGBIO MBI15_g26085_MAGBIO MBI19_g03258_MAGBIO MBI04_g29340_MAGBIO MBI14_g12122_MAGBIO MBI13_g33574_MAGBIO MBI09_g41181_MAGBIO MBI04_g29341_MAGBIO MBI05_g32638_MAGBIO MBI13_g19379_MAGBIO MBI03_g13473_MAGBIO MBI18_g06645_MAGBIO MBI15_g36681_MAGBIO MBI09_g40289_MAGBIO MBI16_g07664_MAGBIO
MBI12_g20607_MAGBIO MBI15_g32302_MAGBIO MBI13_g40118_MAGBIO MBI07_g12801_MAGBIO MBI15_g39135_MAGBIO MBI02_g45734_MAGBIO

Identifier: 1.1.1
Parent bin: Photosynthesis > photophosphorylation
Child terms with annotated genes: Photosynthesis > photophosphorylation > photosystem II > LHC-II complex (9); Photosynthesis > photophosphorylation > photosystem II > PS-II complex (19); Photosynthesis > photophosphorylation > photosystem II > assembly (31); Photosynthesis > photophosphorylation > photosystem II > repair and reassembly cycle (9); Photosynthesis > photophosphorylation > photosystem II > photosynthetic acclimation (31)
